ATP-dependent chromatin remodeling - Scomber scombrus (Atlantic mackerel)
KEGG pathway ssco03082
Organism: Scomber scombrus (Atlantic mackerel) (Eukaryotes > Animals > Fishes > other Teleostei)
Projected from a reference pathway through KEGG orthologs, so not all of it need apply to this organism.
Class: Genetic Information Processing > Chromosome

Genes:
  pole3 (133985550): (RefSeq) DNA polymerase epsilon subunit 3 [K02326; EC 2.7.7.7]
  ruvbl1 (134005570): (RefSeq) ruvB-like 1 [K04499; EC 5.6.2.4]
  uchl5 (133984898): (RefSeq) ubiquitin carboxyl-terminal hydrolase isozyme L5 [K05610; EC 3.4.19.12]
  133978618: actin, non-muscle 6.2 [K05692]
  actb1 (133995158): (RefSeq) actin, cytoplasmic 1 [K05692]
  actb2 (133999229): (RefSeq) actin, cytoplasmic 2 [K05692]
  hdac1 (133995997): (RefSeq) histone deacetylase 1 [K06067; EC 3.5.1.98]
  133997154: histone deacetylase 2 [K06067; EC 3.5.1.98]
  134000815: histone deacetylase 1 [K06067; EC 3.5.1.98]
  trrap (134003242): transformation/transcription domain-associated protein [K08874]
  yy1b (133997294): (RefSeq) transcriptional repressor protein YY1b isoform X1 [K09201]
  yy1a (134000553): (RefSeq) transcriptional repressor protein YY1a [K09201]
  133991213: histone H2AX-like [K11251]
  133994557: histone acetyltransferase KAT5 [K11304; EC 2.3.1.48]
  ep400 (133978959): E1A-binding protein p400 [K11320; EC 5.6.2.-]
  brd8b (133986457): bromodomain-containing protein 8 [K11321]
  brd8a (133994416): bromodomain-containing protein 8 [K11321]
  dmap1 (133985155): DNA methyltransferase 1-associated protein 1 [K11324]
  ruvbl2 (133994527): (RefSeq) ruvB-like 2 [K11338; EC 5.6.2.3]
  actl6a (133984548): actin-like protein 6A [K11340]
  yeats4 (134004777): YEATS domain-containing protein 4 [K11341]
  mrgbp (133987848): MRG-binding protein [K11343]
  meaf6 (133996469): chromatin modification-related protein EAF6 [K11344]
  mbd2 (133994809): methyl-CpG-binding domain protein 2 [K11590]
  smarca2 (133978487): SWI/SNF-related matrix-associated actin-dependent regulator of chromatin subfamily A member 2/4 [K11647; EC 5.6.2.-]
  smarca4a (133999080): SWI/SNF-related matrix-associated actin-dependent regulator of chromatin subfamily A member 2/4 [K11647; EC 5.6.2.-]
  134002000: SWI/SNF-related matrix-associated actin-dependent regulator of chromatin subfamily A member 2/4 [K11647; EC 5.6.2.-]
  smarcb1a (133978545): SWI/SNF-related matrix-associated actin-dependent regulator of chromatin subfamily B member 1 [K11648]
  133995126: SWI/SNF-related matrix-associated actin-dependent regulator of chromatin subfamily B member 1 [K11648]
  smarcc2 (133977481): SWI/SNF-related matrix-associated actin-dependent regulator of chromatin subfamily C [K11649]
  smarcc1a (133983656): SWI/SNF-related matrix-associated actin-dependent regulator of chromatin subfamily C [K11649]
  smarcc1b (133995980): SWI/SNF-related matrix-associated actin-dependent regulator of chromatin subfamily C [K11649]
  smarcd1 (133977939): SWI/SNF-related matrix-associated actin-dependent regulator of chromatin subfamily D [K11650]
  smarcd3b (134002174): SWI/SNF-related matrix-associated actin-dependent regulator of chromatin subfamily D [K11650]
  smarcd2 (134003020): SWI/SNF-related matrix-associated actin-dependent regulator of chromatin subfamily D [K11650]
  smarce1 (133992923): SWI/SNF-related matrix-associated actin-dependent regulator of chromatin subfamily E member 1 [K11651]
  133999784: SWI/SNF-related matrix-associated actin-dependent regulator of chromatin subfamily E member 1 [K11651]
  arid1aa (133983284): AT-rich interactive domain-containing protein 1 [K11653]
  arid1ab (133996002): AT-rich interactive domain-containing protein 1 [K11653]
  arid1b (133997450): AT-rich interactive domain-containing protein 1 [K11653]
  134000444: AT-rich interactive domain-containing protein 1 [K11653]
  smarca5 (133993432): SWI/SNF-related matrix-associated actin-dependent regulator of chromatin subfamily A member 5 [K11654; EC 5.6.2.-]
  baz1a (134001211): bromodomain adjacent to zinc finger domain protein 1A [K11655]
  chrac1 (133996535): chromatin accessibility complex protein 1 [K11656]
  rsf1a (133980079): remodeling and spacing factor 1 [K11657]
  rsf1b.1 (133994163): remodeling and spacing factor 1 [K11657]
  baz1b (133980751): bromodomain adjacent to zinc finger domain protein 1B [K11658]
  mta1 (134001351): metastasis-associated protein MTA [K11660]
  mta3 (134003031): metastasis-associated protein MTA [K11660]
  mta2 (134005487): metastasis-associated protein MTA [K11660]
  srcap (134003149): helicase SRCAP/SWR1 [K11661; EC 5.6.2.-]
  actr6 (133981664): actin-related protein 6 [K11662]
  znhit1 (134006162): zinc finger HIT domain-containing protein 1 [K11663]
  ino80 (133997196): chromatin-remodeling ATPase INO80 [K11665; EC 5.6.2.-]
  ino80c (133983675): INO80 complex subunit C [K11667]
  133993256: INO80 complex subunit D [K11668]
  nfrkb (133994173): nuclear factor related to kappa-B-binding protein [K11671]
  actr5 (133987958): actin-related protein 5 [K11672]
  actr8 (133988025): actin-related protein 8 [K11673]
  mcrs1 (134005441): microspherule protein 1 [K11674]
  pbrm1l (134003312): protein polybromo-1 [K11757]
  pbrm1 (134004574): protein polybromo-1 [K11757]
  arid2 (134004622): AT-rich interactive domain-containing protein 2 [K11765]
  133985899: zinc finger protein ubi-d4 [K13196]
  dpf2 (133994257): zinc finger protein ubi-d4 [K13196]
  baz2a (133988339): bromodomain adjacent to zinc finger domain protein 2A [K15224]
  133987222: protein SSXT [K15623]
  ss18 (133990411): protein SSXT [K15623]
  brd9 (133983613): bromodomain-containing protein 9 [K22184]
  phf10 (133982556): BRG1-associated factor 45A [K22197]
  dpf1 (133980912): zinc finger protein neuro-d4/cer-d4 [K22198]
  dpf3 (133997153): zinc finger protein neuro-d4/cer-d4 [K22198]
  134000638: zinc finger protein neuro-d4/cer-d4 [K22198]
  gatad2ab (133984614): transcriptional repressor p66 [K23194]
  133990187: transcriptional repressor p66 [K23194]
  gatad2b (133996435): transcriptional repressor p66 [K23194]
  phf6 (133986461): PHD finger protein 6 [K23310]
  bcl7bb (133980477): B-cell CLL/lymphoma 7 protein [K25605]
  bcl7a (133995257): B-cell CLL/lymphoma 7 protein [K25605]
  bicra (133980642): BRD4-interacting chromatin-remodeling complex-associated protein [K25612]
  133981416: cat eye syndrome critical region protein 2 [K25830]
  133995413: cyclin-dependent kinase 2-associated protein 1 [K26454]
